# LRIG2
Organism: Ovis aries

Receptors in cell-cell communication lists:
EGFR: listed by ConnectomeDB2025; inferred from the human pair; PMID 25353163
PDGFRB: listed by ConnectomeDB2025; inferred from the human pair; PMID 30015847